S-adenosyl-L-methionine biosynthesis in Ehrlichia ruminantium str. Welgevonden

Class: Amino-acid biosynthesis. Proteins placed by automatic annotation (unreviewed entries).

Other members. Genes: metK (ERWE_CDS_09520, A0A0H3M0H3)
